MapMan bin: Vesicle trafficking > post-Golgi trafficking > vesicle tethering > HOPS/CORVET tethering complexes > component VPS11
Species: Chenopodium quinoa
Database: MapMan bin assignment (PLAZA 5.0)
Identifier: 22.3.4.9.1
Parent bin: Vesicle trafficking > post-Golgi trafficking > vesicle tethering > HOPS/CORVET tethering complexes

Genes assigned to this bin (2):
- LOC110687962 (vacuolar protein-sorting-associated protein 11 homolog)
- LOC110726741 (vacuolar protein-sorting-associated protein 11 homolog)
